L-threonine degradation via oxydo-reductase pathway in Alteromonas portus

Class: Amino-acid degradation. Proteins placed by automatic annotation (unreviewed entries).

Sub-pathway: glycine from L-threonine
Step 1 of 2: L-threonine 3-dehydrogenase (EC 1.1.1.103). Genes: tdh (E5672_16625, A0A4U0Z8T4)
  L-threonine + NAD(+) = (2S)-2-amino-3-oxobutanoate + NADH + H(+) [RHEA:13161]
Step 2 of 2: glycine C-acetyltransferase (EC 2.3.1.29). Genes: kbl (E5672_16630, A0A4U0ZGJ8)
  glycine + acetyl-CoA = (2S)-2-amino-3-oxobutanoate + CoA [RHEA:20736]
